KDO(2)-lipid A biosynthesis in Klebsiella indica

Class: Glycolipid biosynthesis. Proteins placed by automatic annotation (unreviewed entries).

Sub-pathway: KDO(2)-lipid A from CMP-3-deoxy-D-manno-octulosonate and lipid IV(A)
Step 3 of 4: Kdo2-lipid IVA acyltransferase (EC 2.3.1.241). Genes: lpxL (FE839_12595, A0A5R9LHF5)
  an alpha-Kdo-(2->4)-alpha-Kdo-(2->6)-lipid IVA + a fatty acyl-[ACP] = an alpha-Kdo-(2->4)-alpha-Kdo-(2->6)-(acyl)-lipid IVA + holo-[ACP] [RHEA:69396]
Step 4 of 4: acyl-Kdo2-lipid IVA acyltransferase (EC 2.3.1.243). Genes: msbB (FE839_14390, A0A5R9LFZ3)
  an alpha-Kdo-(2->4)-alpha-Kdo-(2->6)-(acyl)-lipid IVA + a fatty acyl-[ACP] = an alpha-Kdo-(2->4)-alpha-Kdo-(2->6)-lipid A + holo-[ACP] [RHEA:69400]

Not placed at a step:
Other members. Genes: acpP (FE839_12725, A0A5R9LGJ8)
